A KEGG organism pathway
Organism: Corynebacterium halotolerans (Prokaryotes > Bacteria > Actinomycetota > Corynebacterium)
Projected from a reference pathway through KEGG orthologs, so not all of it need apply to this organism.

[Reactions]
- Chorismate <=> Isochorismate (R01717, EC 5.4.4.2). Catalysed by isochorismate synthase: A605_06575.
- 2,3-Dihydroxybenzoate => Enterochelin. 6 ATP + 3 2,3-Dihydroxybenzoate + 3 L-Serine <=> Enterochelin + 6 AMP + 6 Diphosphate (R07644, EC 6.3.2.14). Catalysed by enterobactin synthetase component D / holo-[acyl-carrier protein] synthase: A605_08605.

The pathway described above: Biosynthesis of siderophore group nonribosomal peptides - Corynebacterium halotolerans
KEGG pathway chn01053
Class: Metabolism > Metabolism of terpenoids and polyketides
